Sulfur metabolism in Catharus fuscescens

Class: Energy metabolism. Proteins placed by automatic annotation (unreviewed entries).

Member: sulfite oxidase (EC 1.8.3.1). Genes: Suox (CATFUS_R14856, A0A7L2DE66)
  sulfite + O2 + H2O = sulfate + H2O2 [RHEA:24600]
